Nucleotide Salvage Pathway in Leucobacter chromiiresistens JG 31
Subsystem of EMBL GEMs Leucobacter chromiiresistens JG 31, a genome-scale metabolic model of Leucobacter chromiiresistens JG 31. It holds 68 reactions and 48 genes.
The model file names no subsystems; reactions are grouped by the subsystem or pathway that their identifiers have in BiGG, VMH, KEGG or MetaCyc, so a group may be only a fragment of its pathway.

- AMP + ATP <-> 2 ADP in the cytosol. Adenylate kinase (EC 2.7.4.3), encoded by WP_010156418.1.
- AMP + GTP <-> ADP + GDP in the cytosol. Adentylate kinase (GTP) (EC 2.7.4.4), encoded by WP_010156418.1.
- ATP -> CAMP + Diphosphate in the cytosol. Adenylate cyclase (EC 4.6.1.1), encoded by WP_010155566.1.
- CAMP + H2O -> AMP + H+ in the cytosol. 3',5'-cyclic-nucleotide phosphodiesterase (EC 3.1.4.53), encoded by WP_010154650.1 or WP_010156709.1.
- Adenosine + ATP -> ADP + AMP + H+ in the cytosol. Adenosine kinase (EC 2.7.1.74), encoded by WP_010156418.1.
- ADPribose + H2O -> AMP + 2 H+ + Alpha-D-Ribose 5-phosphate in the cytosol. ADPribose diphosphatase (EC 3.6.1.13), encoded by WP_010155582.1 or WP_081473363.1.
- 2 ATP + H+ -> P1,P4-Bis(5'-adenosyl) tetraphosphate + Diphosphate in the cytosol. Ap4A synthetase (EC 2.7.7), encoded by WP_010157761.1.
- P1,P4-Bis(5'-adenosyl) tetraphosphate + H2O -> 2 ADP + 2 H+ in the cytosol. Ap4A hydrolase (EC 3.6.1.41), no gene assigned.
- ATP + H+ + H2O -> ITP + Ammonium in the cytosol. ATP amine hydrolysis (spontaneous) (EC 3.5.4.18), spontaneous (no gene).
- AMP + ITP <-> ADP + IDP in the cytosol. Adentylate kinase (ITP), encoded by WP_010156418.1.
- H2O + ITP -> H+ + IDP + Phosphate in the cytosol. Nucleoside-triphosphatase (ITP) (EC 3.6.1.5), encoded by WP_029608270.1.
- H2O + ITP -> H+ + IMP + Diphosphate in the cytosol. Nucleoside triphosphate pyrophosphorylase (itp) (EC 3.6.1.8), encoded by WP_010156856.1.
- Cytosine + H+ + H2O -> Ammonium + Uracil in the cytosol. Cytosine deaminase (EC 3.5.4.1), encoded by WP_010155440.1 or WP_010155947.1.
- Phosphate + Uridine <-> Alpha-D-Ribose 1-phosphate + Uracil in the cytosol. Pyrimidine-nucleoside phosphorylase (uracil) (EC 2.4.2.3), encoded by WP_010154873.1.
- Phosphate + Xanthosine <-> Alpha-D-Ribose 1-phosphate + Xanthine in the cytosol. Purine-nucleoside phosphorylase (Xanthosine) (EC 2.4.2.1), no gene assigned.
- H2O + NAD+ + Xanthine -> H+ + NADH + Urate in the cytosol. Xanthine dehydrogenase (EC 1.17.1.4), no gene assigned.
- 5-Phospho-alpha-D-ribose 1-diphosphate + Uracil -> Diphosphate + UMP in the cytosol. Uracil phosphoribosyltransferase (EC 2.4.2.9), encoded by WP_010155946.1 or WP_010156969.1.
- ATP + UMP <-> ADP + UDP in the cytosol. UMP kinase (EC 2.7.4.4), encoded by WP_010156803.1 or WP_040505568.1 or WP_081473406.1.
- ATP + CMP <-> ADP + CDP in the cytosol. Cytidylate kinase (CMP) (EC 2.7.4.25), encoded by WP_040505568.1 or WP_081473406.1.
- CDP + Reduced thioredoxin -> DCDP + H2O + Oxidized thioredoxin in the cytosol. Ribonucleoside-diphosphate reductase (CDP) (EC 1.17.4.1), encoded by WP_010155359.1 or (WP_010155851.1 and WP_029608162.1).
- ATP + DCMP <-> ADP + DCDP in the cytosol. Cytidylate kinase (dCMP) (EC 2.7.4.25), encoded by WP_081473406.1.
- ATP + DCDP <-> ADP + DCTP in the cytosol. Nucleoside-diphosphate kinase (ATP:dCDP) (EC 2.7.4.6), no gene assigned.
- DCTP + H+ + H2O -> DUTP + Ammonium in the cytosol. DCTP deaminase (EC 3.5.4.13), encoded by WP_010155695.1.
- DUTP + H2O -> DUMP + H+ + Diphosphate in the cytosol. DUTP diphosphatase (EC 3.6.1.23), encoded by WP_010157142.1.
- DUMP + 5,10-Methylenetetrahydrofolate -> 7,8-Dihydrofolate + DTMP in the cytosol. Thymidylate synthase (EC 2.1.1.45), encoded by WP_010156620.1 or WP_010157662.1.
- ATP + DTMP <-> ADP + DTDP in the cytosol. DTMP kinase (EC 2.7.4.9), encoded by WP_010154968.1.
- ATP + DTDP <-> ADP + DTTP in the cytosol. Nucleoside-diphosphate kinase (ATP:dTDP) (EC 2.7.4.6), no gene assigned.
- DTTP + H2O -> DTMP + H+ + Diphosphate in the cytosol. Nucleoside triphosphate pyrophosphorylase (dttp) (EC 3.6.1.19), encoded by WP_010156502.1.
- ATP + DUMP <-> ADP + DUDP in the cytosol. Uridylate kinase (dUMP) (EC 2.7.4.9), encoded by WP_010154968.1.
- DCTP + H2O -> DCMP + H+ + Diphosphate in the cytosol. Nucleoside triphosphate pyrophosphorylase (dctp) (EC 3.6.1.65), encoded by WP_010155582.1 or WP_010156273.1 or WP_010156502.1.
- 2 GTP -> 2 Diphosphate + Cyclic diguanosine monophosphate in the cytosol. Diguanylate cyclase, encoded by WP_010154940.1 or WP_010155777.1 or WP_010155778.1 or WP_010156155.1 or WP_010156458.1 or WP_010156709.1 or WP_010157634.1 or WP_074690236.1.
- GTP + 2 H2O -> GMP + 2 H+ + 2 Phosphate in the cytosol. GTP diphosphohydrolase (EC 3.6.1.5), encoded by WP_029608301.1.
- ATP + GMP <-> ADP + GDP in the cytosol. Guanylate kinase (GMP:ATP) (EC 2.7.4.8), encoded by WP_010156490.1 or WP_040504977.1.
- GTP + H+ + H2O -> Ammonium + XTP in the cytosol. GTP amine hydrolysis (spontaneous), spontaneous (no gene).
- H2O + XTP -> H+ + Diphosphate + Xanthosine 5'-phosphate in the cytosol. Nucleoside triphosphate pyrophosphorylase (xtp) (EC 3.6.1.66), encoded by WP_010156856.1.
- GTP -> 3',5'-Cyclic GMP + Diphosphate in the cytosol. Guanylate cyclase (EC 4.6.1.2), encoded by WP_010155566.1.
- 3',5'-Cyclic GMP + H2O -> GMP + H+ in the cytosol. 3',5'-cyclic-nucleotide phosphodiesterase (EC 3.1.4.35), encoded by WP_010154650.1.
- Guanine + H+ + H2O -> Ammonium + Xanthine in the cytosol. Guanine deaminase (EC 3.5.4.3), encoded by WP_010155505.1.
- Guanine + 5-Phospho-alpha-D-ribose 1-diphosphate -> GMP + Diphosphate in the cytosol. Guanine phosphoribosyltransferase (EC 2.4.2.8), encoded by WP_010154661.1.
- H2O + Inosine -> Hypoxanthine + D-Ribose in the cytosol. Inosine hydrolase (EC 3.2.2.8), encoded by WP_010156057.1.
- Hypoxanthine + 5-Phospho-alpha-D-ribose 1-diphosphate -> IMP + Diphosphate in the cytosol. Hypoxanthine phosphoribosyltransferase (Hypoxanthine) (EC 2.4.2.8), encoded by WP_010154661.1.
- H2O + 5-Phosphoguanylyl(3->5)guanosine -> 2 GMP + H+ in the cytosol. Linear diguanylate phosphodiesterase, no gene assigned.
- ATP + UDP <-> ADP + UTP in the cytosol. Nucleoside-diphosphate kinase (ATP:UDP) (EC 2.7.4.6), no gene assigned.
- H2O + UTP -> H+ + Diphosphate + UMP in the cytosol. Nucleoside triphosphate pyrophosphorylase (utp) (EC 3.6.1.8), encoded by WP_010156502.1.
- ATP + H+ + Nicotinate D-ribonucleotide <-> Deamino-NAD+ + Diphosphate in the cytosol. Nicotinate-nucleotide adenylyltransferase (EC 2.7.7.18), encoded by WP_010157302.1.
- H2O + UMP -> Phosphate + Uridine in the periplasm. 5'-nucleotidase (UMP) (EC 3.1.3.5), encoded by WP_081473322.1.
- CMP + H2O -> Cytidine + Phosphate in the cytosol. 5'-nucleotidase (CMP) (EC 3.1.3.91), no gene assigned.
- Cytidine + H+ + H2O -> Ammonium + Uridine in the cytosol. Cytidine deaminase (EC 3.5.4.5), encoded by WP_010155787.1.
- GTP + H2O -> GDP + H+ + Phosphate in the cytosol. Nucleoside-triphosphatase (GTP) (EC 3.6.5.6), encoded by WP_029608270.1.
- CTP + H2O -> CDP + H+ + Phosphate in the cytosol. Nucleoside-triphosphatase (CTP) (EC 3.6.1.5), encoded by WP_029608270.1.
- GTP + H2O -> GMP + H+ + Diphosphate in the cytosol. Nucleoside triphosphate pyrophosphorylase (gtp) (EC 3.6.1.8), encoded by WP_010156502.1.
- CTP + H2O -> CMP + H+ + Diphosphate in the cytosol. Nucleoside triphosphate pyrophosphorylase (ctp) (EC 3.6.1.8), encoded by WP_010155582.1 or WP_010156273.1 or WP_010156502.1.
- DATP + H2O -> DAMP + H+ + Diphosphate in the cytosol. Nucleoside triphosphate pyrophosphorylase (datp) (EC 3.6.1.19), encoded by WP_010156502.1.
- ATP + DAMP <-> ADP + DADP in the cytosol. Deoxyadenylate kinase (EC 2.7.4.3), encoded by WP_010156418.1 or WP_029608134.1.
- ATP + H2O -> AMP + H+ + Diphosphate in the cytosol. Nucleoside triphosphate pyrophosphorylase (atp) (EC 3.6.1.8), encoded by WP_010156502.1.
- GTP + H2O -> Guanosine + Inorganic triphosphate in the cytosol. Nucleoside triphosphate tripolyhydrolase, encoded by WP_081473346.1.
- Deoxyadenosine + Phosphate <-> 2-Deoxy-D-ribose 1-phosphate + Adenine in the cytosol. Purine-nucleoside phosphorylase (Deoxyadenosine) (EC 2.4.2.1), no gene assigned.
- Phosphate + Thymidine <-> 2-Deoxy-D-ribose 1-phosphate + Thymine in the cytosol. Thymidine phosphorylase (EC 2.4.2.4), encoded by WP_029608184.1.
- Adenine + H+ + H2O -> Hypoxanthine + Ammonium in the cytosol. Adenine deaminase (EC 3.5.4.2), encoded by WP_010157497.1.
- Adenine + 5-Phospho-alpha-D-ribose 1-diphosphate -> AMP + Diphosphate in the cytosol. Adenine phosphoribosyltransferase (EC 2.4.2.8), encoded by WP_081473289.1.
- ADP + Reduced thioredoxin -> DADP + H2O + Oxidized thioredoxin in the cytosol. Ribonucleoside-diphosphate reductase (ADP) (EC 1.17.4.1), encoded by WP_010155359.1.
- GDP + Reduced thioredoxin -> DGDP + H2O + Oxidized thioredoxin in the cytosol. Ribonucleoside-diphosphate reductase (GDP) (EC 1.17.4.1), encoded by WP_010155359.1 or (WP_010155851.1 and WP_029608162.1).
- ATP + DGMP <-> ADP + DGDP in the cytosol. Deoxyguanylate kinase (dGMP:ATP) (EC 2.7.4.8), encoded by WP_010156490.1 or WP_040504977.1.
- ATP + DGDP <-> ADP + DGTP in the cytosol. Nucleoside-diphosphate kinase (ATP:dGDP) (EC 2.7.4.6), no gene assigned.
- DGTP + H2O -> DGMP + H+ + Diphosphate in the cytosol. Nucleoside triphosphate pyrophosphorylase (dgtp) (EC 3.6.1.19), encoded by WP_010156502.1.
- DGTP + H2O -> Deoxyguanosine + Inorganic triphosphate in the cytosol. Nucleoside triphosphate tripolyhydrolase (EC 3.1.5.1), encoded by WP_081473346.1.
- Reduced thioredoxin + UDP -> DUDP + H2O + Oxidized thioredoxin in the cytosol. Ribonucleoside-diphosphate reductase (UDP) (EC 1.17.4.1), encoded by WP_010155359.1.
- CTP + Flavodoxin (reduced) - obsolete -> DCTP + H2O + Flavodoxin (oxidized) - obsolete in the cytosol. Ribonucleoside-triphosphate reductase (CTP) (flavodoxin), no gene assigned.

Genes: WP_010157497.1, WP_010156418.1, WP_010155566.1, WP_010155582.1, WP_081473363.1, WP_081473289.1, WP_010157761.1, WP_010155440.1, WP_010155947.1, WP_010155787.1, WP_040505568.1, WP_081473406.1, WP_029608134.1, WP_010155695.1, WP_010156490.1, WP_040504977.1, WP_010154940.1, WP_010155777.1, WP_010155778.1, WP_010156155.1, WP_010156458.1, WP_010156709.1, WP_010157634.1, WP_074690236.1, WP_010154968.1, WP_010157142.1, WP_029608301.1, WP_010155505.1, WP_010154661.1, WP_010156057.1, WP_010157302.1, WP_081473322.1, WP_029608270.1, WP_010156502.1, WP_010156856.1, WP_010156273.1, WP_081473346.1, WP_010154650.1, WP_010154873.1, WP_010155359.1, WP_010155851.1, WP_029608162.1, WP_029608184.1, WP_010156620.1, WP_010157662.1, WP_010156803.1, WP_010155946.1, WP_010156969.1